A KEGG organism pathway
Organism: Runella sp. SP2 (Prokaryotes > Bacteria > Bacteroidota > Runella)
Derived from the reference map by orthology, which does not show that the pathway is active here.

Reactions
L-Tyrosine => L-Tyrosyl-tRNA(Tyr). ATP + L-Tyrosine + tRNA(Tyr) <=> AMP + Diphosphate + L-Tyrosyl-tRNA(Tyr) (R02918, EC 6.1.1.1). Catalysed by tyrosyl-tRNA synthetase: DTQ70_03460.
L-Alanine => L-Alanyl-tRNA. ATP + L-Alanine + tRNA(Ala) <=> AMP + Diphosphate + L-Alanyl-tRNA (R03038, EC 6.1.1.7). Catalysed by alanyl-tRNA synthetase: DTQ70_24735.
L-Arginine => L-Arginyl-tRNA(Arg). ATP + L-Arginine + tRNA(Arg) <=> AMP + Diphosphate + L-Arginyl-tRNA(Arg) (R03646, EC 6.1.1.19). Catalysed by arginyl-tRNA synthetase: DTQ70_20225.
L-Asparagine => L-Asparaginyl-tRNA(Asn). ATP + L-Asparagine + tRNA(Asn) <=> AMP + Diphosphate + L-Asparaginyl-tRNA(Asn) (R03648, EC 6.1.1.22). Catalysed by asparaginyl-tRNA synthetase: DTQ70_22520.
L-Asparaginyl-tRNA(Asn) => L-Aspartyl-tRNA(Asn). L-Asparaginyl-tRNA(Asn) + L-Glutamate + Orthophosphate + ADP <=> L-Aspartyl-tRNA(Asn) + L-Glutamine + ATP + H2O (R04212, EC 6.3.5.6). Catalysed by aspartyl-tRNA(Asn)/glutamyl-tRNA(Gln) amidotransferase subunit A: DTQ70_18725; aspartyl-tRNA(Asn)/glutamyl-tRNA(Gln) amidotransferase subunit B: DTQ70_21530; aspartyl-tRNA(Asn)/glutamyl-tRNA(Gln) amidotransferase subunit C: DTQ70_20585.
L-Cysteine => L-Cysteinyl-tRNA(Cys). ATP + L-Cysteine + tRNA(Cys) <=> AMP + Diphosphate + L-Cysteinyl-tRNA(Cys) (R03650, EC 6.1.1.16). Catalysed by cysteinyl-tRNA synthetase: DTQ70_25450.
L-Glutamine => Glutaminyl-tRNA. ATP + L-Glutamine + tRNA(Gln) <=> AMP + Diphosphate + Glutaminyl-tRNA (R03652, EC 6.1.1.18). Catalysed by glutaminyl-tRNA synthetase: DTQ70_16485.
Glutaminyl-tRNA => L-Glutamyl-tRNA(Gln). Glutaminyl-tRNA + L-Glutamate + Orthophosphate + ADP <=> L-Glutamyl-tRNA(Gln) + L-Glutamine + ATP + H2O (R03905, EC 6.3.5.7). Catalysed by aspartyl-tRNA(Asn)/glutamyl-tRNA(Gln) amidotransferase subunit A: DTQ70_18725; aspartyl-tRNA(Asn)/glutamyl-tRNA(Gln) amidotransferase subunit B: DTQ70_21530; aspartyl-tRNA(Asn)/glutamyl-tRNA(Gln) amidotransferase subunit C: DTQ70_20585.
Glycine => Glycyl-tRNA(Gly). ATP + Glycine + tRNA(Gly) <=> AMP + Diphosphate + Glycyl-tRNA(Gly) (R03654, EC 6.1.1.14). Catalysed by glycyl-tRNA synthetase: DTQ70_12900.
L-Histidine => L-Histidyl-tRNA(His). ATP + L-Histidine + tRNA(His) <=> AMP + Diphosphate + L-Histidyl-tRNA(His) (R03655, EC 6.1.1.21). Catalysed by histidyl-tRNA synthetase: DTQ70_11255.
L-Isoleucine => L-Isoleucyl-tRNA(Ile). ATP + L-Isoleucine + tRNA(Ile) <=> AMP + Diphosphate + L-Isoleucyl-tRNA(Ile) (R03656, EC 6.1.1.5). Catalysed by isoleucyl-tRNA synthetase: DTQ70_25135.
L-Leucine => L-Leucyl-tRNA. ATP + L-Leucine + tRNA(Leu) <=> AMP + Diphosphate + L-Leucyl-tRNA (R03657, EC 6.1.1.4). Catalysed by leucyl-tRNA synthetase: DTQ70_11340.
L-Lysine => L-Lysyl-tRNA. ATP + L-Lysine + tRNA(Lys) <=> AMP + Diphosphate + L-Lysyl-tRNA (R03658, EC 6.1.1.6). Catalysed by lysyl-tRNA synthetase, class II: lysS (DTQ70_25245).
L-Methionine => L-Methionyl-tRNA. ATP + L-Methionine + tRNA(Met) <=> AMP + Diphosphate + L-Methionyl-tRNA (R03659, EC 6.1.1.10). Catalysed by methionyl-tRNA synthetase: DTQ70_01500.
L-Methionyl-tRNA + 10-Formyltetrahydrofolate <=> Tetrahydrofolate + N-Formylmethionyl-tRNA (R03940, EC 2.1.2.9). Catalysed by methionyl-tRNA formyltransferase: DTQ70_11905.
L-Phenylalanine => L-Phenylalanyl-tRNA(Phe). ATP + L-Phenylalanine + tRNA(Phe) <=> AMP + Diphosphate + L-Phenylalanyl-tRNA(Phe) (R03660, EC 6.1.1.20). Catalysed by phenylalanyl-tRNA synthetase alpha chain: DTQ70_25370; phenylalanyl-tRNA synthetase beta chain: DTQ70_22675.
L-Proline => L-Prolyl-tRNA(Pro). ATP + L-Proline + tRNA(Pro) <=> AMP + Diphosphate + L-Prolyl-tRNA(Pro) (R03661, EC 6.1.1.15). Catalysed by prolyl-tRNA synthetase: DTQ70_00825.
L-Serine => L-Seryl-tRNA(Ser). ATP + L-Serine + tRNA(Ser) <=> AMP + Diphosphate + L-Seryl-tRNA(Ser) (R03662, EC 6.1.1.11). Catalysed by seryl-tRNA synthetase: DTQ70_26800.
L-Threonine => L-Threonyl-tRNA(Thr). ATP + L-Threonine + tRNA(Thr) <=> AMP + Diphosphate + L-Threonyl-tRNA(Thr) (R03663, EC 6.1.1.3). Catalysed by threonyl-tRNA synthetase: DTQ70_09160.
L-Tryptophan => L-Tryptophanyl-tRNA(Trp). ATP + L-Tryptophan + tRNA(Trp) <=> AMP + Diphosphate + L-Tryptophanyl-tRNA(Trp) (R03664, EC 6.1.1.2). Catalysed by tryptophanyl-tRNA synthetase: trpS (DTQ70_00305).
L-Valine => L-Valyl-tRNA(Val). ATP + L-Valine + tRNA(Val) <=> AMP + Diphosphate + L-Valyl-tRNA(Val) (R03665, EC 6.1.1.9). Catalysed by valyl-tRNA synthetase: DTQ70_03185.
L-Aspartate => L-Aspartyl-tRNA(Asp). tRNA(Asp) + L-Aspartate + ATP <=> L-Aspartyl-tRNA(Asp) + Diphosphate + AMP (R05577, EC 6.1.1.12). Catalysed by aspartyl-tRNA synthetase: DTQ70_00870.
L-Glutamate => L-Glutamyl-tRNA(Glu). tRNA(Glu) + L-Glutamate + ATP <=> L-Glutamyl-tRNA(Glu) + Diphosphate + AMP (R05578, EC 6.1.1.17). Catalysed by glutamyl-tRNA synthetase: DTQ70_26420.
L-Serine => L-Seryl-tRNA(Sec). ATP + L-Serine + tRNA(Sec) <=> AMP + Diphosphate + L-Seryl-tRNA(Sec) (R08218, EC 6.1.1.11). Catalysed by seryl-tRNA synthetase: DTQ70_26800.

Other genes on the map
DTQ70_07280: tRNA-Ala [K14218]
DTQ70_28705: tRNA-Ala [K14218]
DTQ70_11575: tRNA-Arg [K14219]
DTQ70_27390: tRNA-Arg [K14219]
DTQ70_02320: tRNA-Arg [K14219]
DTQ70_09605: tRNA-Arg [K14219]
DTQ70_28180: tRNA-Asn [K14220]
DTQ70_10240: tRNA-Asp [K14221]
DTQ70_10245: tRNA-Asp [K14221]
DTQ70_19025: tRNA-Cys [K14222]
DTQ70_00225: tRNA-Gln [K14223]
DTQ70_03625: tRNA-Glu [K14224]
DTQ70_03630: tRNA-Glu [K14224]
DTQ70_23730: tRNA-Gly [K14225]
DTQ70_00805: tRNA-Gly [K14225]
DTQ70_17540: tRNA-His [K14226]
DTQ70_28700: tRNA-Ile [K14227]
DTQ70_01245: tRNA-Leu [K14228]
DTQ70_11955: tRNA-Leu [K14228]
DTQ70_18200: tRNA-Leu [K14228]
DTQ70_04405: tRNA-Lys [K14229]
DTQ70_03815: tRNA-Met [K14230]
DTQ70_07390: tRNA-Met [K14230]
DTQ70_04110: tRNA-Met [K14230]
DTQ70_23450: tRNA-Met [K14230]
DTQ70_01840: tRNA-Phe [K14231]
DTQ70_23340: tRNA-Pro [K14232]
DTQ70_03640: tRNA-Pro [K14232]
DTQ70_05510: tRNA-Pro [K14232]
DTQ70_09030: tRNA-Ser [K14233]
DTQ70_05505: tRNA-Ser [K14233]
DTQ70_09020: tRNA-Ser [K14233]
DTQ70_09290: tRNA-Thr [K14234]
DTQ70_09295: tRNA-Thr [K14234]
DTQ70_23735: tRNA-Thr [K14234]
DTQ70_09285: tRNA-Thr [K14234]
DTQ70_23755: tRNA-Trp [K14235]
DTQ70_23725: tRNA-Tyr [K14236]
DTQ70_02290: tRNA-Val [K14237]
DTQ70_06795: tRNA-Val [K14237]
DTQ70_06800: tRNA-Val [K14237]
DTQ70_06805: tRNA-Val [K14237]

Name of this pathway: Aminoacyl-tRNA biosynthesis - Runella sp. SP2
KEGG pathway rup00970
Class: Genetic Information Processing > Translation
